Transferases: glycosyltransferases (EC 2.4) in the metabolic network rhea_PUCGT of Puccinia graminis f. sp. tritici (strain CRL 75-36-700-3 / race SCCL) (Black stem rust fungus)

- cysteine-dependent adenosine diphosphate thiazole synthase: [ADP-thiazole synthase]-L-cysteine + NAD(+) + glycine <=> [ADP-thiazole synthase]-dehydroalanine + nicotinamide + ADP-5-ethyl-4-methylthiazole-2-carboxylate + 3 H2O [generic compartment 1]. Genes: PGTG_01304. EC 2.4.2.60
- S-methyl-5'-thioadenosine phosphorylase: S-methyl-5'-thioadenosine + phosphate <=> 5-(methylsulfanyl)-alpha-D-ribose 1-phosphate + adenine [generic compartment 1]. Genes: PGTG_06409 or PGTG_06407. EC 2.4.2.28
